Regulon: LOC104799367 targets
Species: Tarenaya hassleriana
Database: PlantRegMap
Product: ethylene-responsive transcription factor ABR1
Method: promoter scan with the factor's binding motif, no further support

Genes with the motif in their promoter (2042):
LOC104798347, LOC104798352, LOC104798371, LOC104798428, LOC104798441, LOC104798451, LOC104798452, LOC104798516, LOC104798526, LOC104798536, LOC104798565, LOC104798567, LOC104798582, LOC104798589, LOC104798624, LOC104798638, LOC104798668, LOC104798681, LOC104798690, LOC104798691, LOC104798694, LOC104798696, LOC104798713, LOC104798716, LOC104798717,
LOC104798732, LOC104798752, LOC104798783, LOC104798789, LOC104798793, LOC104798799, LOC104798828, LOC104798831, LOC104798835, LOC104798840, LOC104798861, LOC104798866, LOC104798879, LOC104798883, LOC104798887, LOC104798891, LOC104798918, LOC104798932, LOC104798939, LOC104798940, LOC104798941, LOC104798961, LOC104799007, LOC104799035, LOC104799038,
LOC104799049, LOC104799069, LOC104799076, LOC104799102, LOC104799103, LOC104799127, LOC104799134, LOC104799144, LOC104799153, LOC104799164, LOC104799179, LOC104799186, LOC104799189, LOC104799196, LOC104799228, LOC104799257, LOC104799320, LOC104799354, LOC104799357, LOC104799396, LOC104799418, LOC104799432, LOC104799460, LOC104799464, LOC104799467,
LOC104799475, LOC104799479, LOC104799498, LOC104799527, LOC104799548, LOC104799574, LOC104799576, LOC104799588, LOC104799610, LOC104799616, LOC104799621, LOC104799627, LOC104799647, LOC104799657, LOC104799660, LOC104799670, LOC104799698, LOC104799721, LOC104799727, LOC104799734, LOC104799735, LOC104799758, LOC104799770, LOC104799781, LOC104799813,
LOC104799814, LOC104799825, LOC104799828, LOC104799833, LOC104799866, LOC104799874, LOC104799894, LOC104799941, LOC104799990, LOC104799996, LOC104800002, LOC104800003, LOC104800020, LOC104800021, LOC104800025, LOC104800026, LOC104800032, LOC104800043, LOC104800047, LOC104800053, LOC104800065, LOC104800108, LOC104800117, LOC104800118, LOC104800122,
LOC104800129, LOC104800133, LOC104800134, LOC104800147, LOC104800169, LOC104800170, LOC104800187, LOC104800268, LOC104800270, LOC104800274, LOC104800302, LOC104800324, LOC104800328, LOC104800368, LOC104800376, LOC104800385, LOC104800388, LOC104800401, LOC104800403, LOC104800415, LOC104800430, LOC104800433, LOC104800441, LOC104800472, LOC104800474,
LOC104800509, LOC104800526, LOC104800549, LOC104800550, LOC104800557, LOC104800579, LOC104800582, LOC104800624, LOC104800625, LOC104800634, LOC104800653, LOC104800715, LOC104800733, LOC104800752, LOC104800818, LOC104800871, LOC104800893, LOC104800906, LOC104800907, LOC104800909, LOC104800957, LOC104800987, LOC104800996, LOC104801027, LOC104801043,
LOC104801061, LOC104801065, LOC104801075, LOC104801077, LOC104801085, LOC104801105, LOC104801117, LOC104801129, LOC104801154, LOC104801163, LOC104801180, LOC104801187, LOC104801227, LOC104801231, LOC104801235, LOC104801243, LOC104801246, LOC104801249, LOC104801250, LOC104801259, LOC104801278, LOC104801295, LOC104801322, LOC104801349, LOC104801355,
LOC104801365, LOC104801409, LOC104801422, LOC104801441, LOC104801469, LOC104801509, LOC104801521, LOC104801523, LOC104801526, LOC104801575, LOC104801576, LOC104801589, LOC104801605, LOC104801611, LOC104801613, LOC104801653, LOC104801686, LOC104801687, LOC104801696, LOC104801709, LOC104801721, LOC104801730, LOC104801752, LOC104801768, LOC104801781,
LOC104801793, LOC104801809, LOC104801814, LOC104801823, LOC104801824, LOC104801850, LOC104801863, LOC104801866, LOC104801929, LOC104801936, LOC104801942, LOC104801943, LOC104801958, LOC104801995, LOC104801999, LOC104802017, LOC104802068, LOC104802071, LOC104802096, LOC104802097, LOC104802099, LOC104802116, LOC104802130, LOC104802132, LOC104802138,
LOC104802151, LOC104802157, LOC104802174, LOC104802180, LOC104802199, LOC104802200, LOC104802202, LOC104802209, LOC104802216, LOC104802228, LOC104802233, LOC104802244, LOC104802245, LOC104802276, LOC104802288, LOC104802306, LOC104802342, LOC104802366, LOC104802427, LOC104802452, LOC104802544, LOC104802550, LOC104802559, LOC104802567, LOC104802572,
LOC104802573, LOC104802577, LOC104802590, LOC104802600, LOC104802606, LOC104802615, LOC104802630, LOC104802638, LOC104802664, LOC104802666, LOC104802667, LOC104802671, LOC104802714, LOC104802716, LOC104802731, LOC104802747, LOC104802750, LOC104802810, LOC104802818, LOC104802823, LOC104802829, LOC104802843, LOC104802867, LOC104802883, LOC104802901,
LOC104802919, LOC104802952, LOC104802966, LOC104802973, LOC104802993, LOC104803026, LOC104803031, LOC104803054, LOC104803067, LOC104803068, LOC104803077, LOC104803078, LOC104803081, LOC104803085, LOC104803093, LOC104803115, LOC104803135, LOC104803157, LOC104803185, LOC104803203, LOC104803230, LOC104803233, LOC104803237, LOC104803244, LOC104803288,
LOC104803337, LOC104803340, LOC104803393, LOC104803406, LOC104803407, LOC104803413, LOC104803427, LOC104803452, LOC104803501, LOC104803509, LOC104803514, LOC104803546, LOC104803553, LOC104803555, LOC104803592, LOC104803608, LOC104803620, LOC104803669, LOC104803678, LOC104803693, LOC104803703, LOC104803748, LOC104803762, LOC104803779, LOC104803861,
LOC104803891, LOC104803894, LOC104803896, LOC104803905, LOC104803974, LOC104803986, LOC104804038, LOC104804039, LOC104804052, LOC104804053, LOC104804058, LOC104804075, LOC104804079, LOC104804110, LOC104804115, LOC104804141, LOC104804157, LOC104804174, LOC104804180, LOC104804183, LOC104804193, LOC104804195, LOC104804220, LOC104804221, LOC104804246,
LOC104804253, LOC104804267, LOC104804357, LOC104804372, LOC104804388, LOC104804430, LOC104804435, LOC104804441, LOC104804453, LOC104804504, LOC104804511, LOC104804513, LOC104804526, LOC104804531, LOC104804545, LOC104804550, LOC104804576, LOC104804583, LOC104804586, LOC104804621, LOC104804629, LOC104804639, LOC104804649, LOC104804659, LOC104804660,
LOC104804689, LOC104804698, LOC104804711, LOC104804722, LOC104804727, LOC104804731, LOC104804784, LOC104804787, LOC104804805, LOC104804806, LOC104804833, LOC104804835, LOC104804853, LOC104804859, LOC104804861, LOC104804883, LOC104804908, LOC104804920, LOC104804933, LOC104804935, LOC104804936, LOC104804938, LOC104804944, LOC104804946, LOC104804954,
LOC104804989, LOC104804994, LOC104804995, LOC104805007, LOC104805008, LOC104805035, LOC104805044, LOC104805057, LOC104805063, LOC104805111, LOC104805112, LOC104805126, LOC104805130, LOC104805134, LOC104805135, LOC104805140, LOC104805142, LOC104805151, LOC104805152, LOC104805159, LOC104805161, LOC104805184, LOC104805194, LOC104805267, LOC104805278,
LOC104805322, LOC104805324, LOC104805328, LOC104805336, LOC104805337, LOC104805364, LOC104805397, LOC104805452, LOC104805455, LOC104805532, LOC104805542, LOC104805544, LOC104805557, LOC104805563, LOC104805564, LOC104805565, LOC104805578, LOC104805579, LOC104805583, LOC104805592, LOC104805593, LOC104805602, LOC104805632, LOC104805642, LOC104805645,
LOC104805649, LOC104805653, LOC104805654, LOC104805680, LOC104805714, LOC104805721, LOC104805726, LOC104805738, LOC104805768, LOC104805792, LOC104805794, LOC104805806, LOC104805865, LOC104805873, LOC104805903, LOC104805907, LOC104805924, LOC104805944, LOC104805946, LOC104805949, LOC104805955, LOC104805971, LOC104805972, LOC104805980, LOC104805983,
LOC104805988, LOC104806002, LOC104806011, LOC104806014, LOC104806031, LOC104806034, LOC104806055, LOC104806058, LOC104806064, LOC104806066, LOC104806088, LOC104806159, LOC104806167, LOC104806168, LOC104806173, LOC104806178, LOC104806195, LOC104806201, LOC104806202, LOC104806229, LOC104806233, LOC104806248, LOC104806275, LOC104806292, LOC104806332,
LOC104806337, LOC104806344, LOC104806345, LOC104806355, LOC104806372, LOC104806376, LOC104806404, LOC104806412, LOC104806417, LOC104806435, LOC104806452, LOC104806478, LOC104806485, LOC104806490, LOC104806497, LOC104806521, LOC104806530, LOC104806576, LOC104806587, LOC104806595, LOC104806608, LOC104806624, LOC104806664, LOC104806666, LOC104806672,
LOC104806694, LOC104806695, LOC104806699, LOC104806723, LOC104806747, LOC104806749, LOC104806750, LOC104806757, LOC104806764, LOC104806791, LOC104806793, LOC104806805, LOC104806806, LOC104806815, LOC104806829, LOC104806843, LOC104806852, LOC104806882, LOC104806883, LOC104806898, LOC104806901, LOC104806916, LOC104806937, LOC104806938, LOC104806974,
LOC104806975, LOC104806990, LOC104807005, LOC104807023, LOC104807027, LOC104807029, LOC104807030, LOC104807044, LOC104807046, LOC104807080, LOC104807098, LOC104807106, LOC104807109, LOC104807114, LOC104807145, LOC104807147, LOC104807166, LOC104807169, LOC104807175, LOC104807179, LOC104807180, LOC104807226, LOC104807245, LOC104807246, LOC104807248,
LOC104807270, LOC104807275, LOC104807317, LOC104807325, LOC104807359, LOC104807361, LOC104807363, LOC104807386, LOC104807394, LOC104807399, LOC104807401, LOC104807405, LOC104807420, LOC104807432, LOC104807441, LOC104807442, LOC104807459, LOC104807464, LOC104807474, LOC104807487, LOC104807495, LOC104807540, LOC104807557, LOC104807569, LOC104807573,
LOC104807579, LOC104807581, LOC104807587, LOC104807590, LOC104807591, LOC104807631, LOC104807657, LOC104807668, LOC104807680, LOC104807682, LOC104807722, LOC104807731, LOC104807740, LOC104807777, LOC104807781, LOC104807800, LOC104807801, LOC104807806, LOC104807819, LOC104807837, LOC104807838, LOC104807843, LOC104807847, LOC104807851, LOC104807872,
LOC104807894, LOC104807905, LOC104807908, LOC104807934, LOC104807972, LOC104807987, LOC104807988, LOC104808004, LOC104808027, LOC104808029, LOC104808069, LOC104808081, LOC104808091, LOC104808092, LOC104808095, LOC104808196, LOC104808210, LOC104808217, LOC104808222, LOC104808223, LOC104808225, LOC104808247, LOC104808282, LOC104808285, LOC104808321,
LOC104808324, LOC104808337, LOC104808338, LOC104808339, LOC104808340, LOC104808344, LOC104808354, LOC104808421, LOC104808422, LOC104808439, LOC104808481, LOC104808488, LOC104808498, LOC104808522, LOC104808523, LOC104808542, LOC104808545, LOC104808573, LOC104808585, LOC104808587, LOC104808603, LOC104808607, LOC104808617, LOC104808691, LOC104808703,
LOC104808742, LOC104808752, LOC104808754, LOC104808760, LOC104808763, LOC104808792, LOC104808796, LOC104808807, LOC104808814, LOC104808829, LOC104808835, LOC104808849, LOC104808856, LOC104808857, LOC104808862, LOC104808880, LOC104808899, LOC104808925, LOC104808927, LOC104808948, LOC104808952, LOC104808958, LOC104808990, LOC104809015, LOC104809028,
LOC104809029, LOC104809048, LOC104809049, LOC104809077, LOC104809093, LOC104809095, LOC104809096, LOC104809117, LOC104809125, LOC104809127, LOC104809129, LOC104809132, LOC104809156, LOC104809173, LOC104809180, LOC104809208, LOC104809236, LOC104809254, LOC104809264, LOC104809284, LOC104809302, LOC104809312, LOC104809323, LOC104809330, LOC104809332,
LOC104809386, LOC104809387, LOC104809392, LOC104809397, LOC104809417, LOC104809439, LOC104809444, LOC104809453, LOC104809491, LOC104809495, LOC104809499, LOC104809541, LOC104809542, LOC104809543, LOC104809569, LOC104809576, LOC104809628, LOC104809664, LOC104809691, LOC104809728, LOC104809738, LOC104809743, LOC104809760, LOC104809761, LOC104809779,
LOC104809783, LOC104809795, LOC104809818, LOC104809845, LOC104809846, LOC104809858, LOC104809879, LOC104809897, LOC104809939, LOC104809944, LOC104809952, LOC104809956, LOC104809986, LOC104809988, LOC104809994, LOC104809999, LOC104810040, LOC104810043, LOC104810059, LOC104810140, LOC104810150, LOC104810156, LOC104810181, LOC104810198, LOC104810213,
LOC104810229, LOC104810238, LOC104810247, LOC104810259, LOC104810272, LOC104810296, LOC104810298, LOC104810321, LOC104810322, LOC104810330, LOC104810390, LOC104810397, LOC104810401, LOC104810418, LOC104810420, LOC104810437, LOC104810439, LOC104810446, LOC104810451, LOC104810481, LOC104810495, LOC104810514, LOC104810539, LOC104810542, LOC104810581,
LOC104810588, LOC104810589, LOC104810593, LOC104810594, LOC104810603, LOC104810609, LOC104810643, LOC104810676, LOC104810698, LOC104810710, LOC104810713, LOC104810732, LOC104810733, LOC104810738, LOC104810751, LOC104810753, LOC104810757, LOC104810806, LOC104810812, LOC104810821, LOC104810828, LOC104810835, LOC104810843, LOC104810882, LOC104810890,
LOC104810923, LOC104810925, LOC104810926, LOC104810930, LOC104810931, LOC104810939, LOC104810951, LOC104810973, LOC104810974, LOC104810982, LOC104811009, LOC104811013, LOC104811045, LOC104811079, LOC104811089, LOC104811090, LOC104811098, LOC104811117, LOC104811134, LOC104811148, LOC104811163, LOC104811181, LOC104811203, LOC104811211, LOC104811278,
LOC104811296, LOC104811309, LOC104811311, LOC104811315, LOC104811322, LOC104811369, LOC104811413, LOC104811431, LOC104811452, LOC104811499, LOC104811513, LOC104811514, LOC104811515, LOC104811517, LOC104811528, LOC104811540, LOC104811542, LOC104811569, LOC104811571, LOC104811597, LOC104811604, LOC104811623, LOC104811624, LOC104811628, LOC104811635,
LOC104811641, LOC104811652, LOC104811654, LOC104811676, LOC104811677, LOC104811679, LOC104811692, LOC104811714, LOC104811720, LOC104811737, LOC104811741, LOC104811754, LOC104811760, LOC104811788, LOC104811789, LOC104811797, LOC104811799, LOC104811801, LOC104811802, LOC104811884, LOC104811885, LOC104811887, LOC104811891, LOC104811908, LOC104811914,
LOC104811915, LOC104811916, LOC104812008, LOC104812013, LOC104812043, LOC104812070, LOC104812077, LOC104812110, LOC104812111, LOC104812116, LOC104812128, LOC104812132, LOC104812142, LOC104812143, LOC104812146, LOC104812172, LOC104812182, LOC104812195, LOC104812206, LOC104812266, LOC104812277, LOC104812293, LOC104812321, LOC104812342, LOC104812357,
LOC104812358, LOC104812376, LOC104812385, LOC104812397, LOC104812400, LOC104812403, LOC104812410, LOC104812416, LOC104812420, LOC104812440, LOC104812467, LOC104812471, LOC104812472, LOC104812476, LOC104812494, LOC104812495, LOC104812499, LOC104812517, LOC104812519, LOC104812528, LOC104812551, LOC104812580, LOC104812592, LOC104812613, LOC104812617,
LOC104812645, LOC104812649, LOC104812682, LOC104812709, LOC104812713, LOC104812722, LOC104812723, LOC104812726, LOC104812727, LOC104812745, LOC104812790, LOC104812791, LOC104812804, LOC104812811, LOC104812851, LOC104812855, LOC104812866, LOC104812871, LOC104812872, LOC104812875, LOC104812881, LOC104812904, LOC104812912, LOC104812931, LOC104812943,
LOC104812947, LOC104812954, LOC104812959, LOC104812964, LOC104812979, LOC104812999, LOC104813000, LOC104813014, LOC104813015, LOC104813019, LOC104813023, LOC104813054, LOC104813077, LOC104813088, LOC104813108, LOC104813156, LOC104813195, LOC104813200, LOC104813208, LOC104813217, LOC104813232, LOC104813246, LOC104813262, LOC104813263, LOC104813274,
LOC104813289, LOC104813290, LOC104813296, LOC104813308, LOC104813317, LOC104813336, LOC104813339, LOC104813351, LOC104813357, LOC104813361, LOC104813383, LOC104813392, LOC104813407, LOC104813433, LOC104813436, LOC104813438, LOC104813457, LOC104813459, LOC104813468, LOC104813473, LOC104813488, LOC104813502, LOC104813509, LOC104813519, LOC104813540,
LOC104813556, LOC104813568, LOC104813578, LOC104813583, LOC104813597, LOC104813609, LOC104813623, LOC104813670, LOC104813674, LOC104813675, LOC104813680, LOC104813756, LOC104813778, LOC104813780, LOC104813839, LOC104813852, LOC104813864, LOC104813865, LOC104813866, LOC104813874, LOC104813923, LOC104813928, LOC104813956, LOC104813960, LOC104814021,
LOC104814037, LOC104814106, LOC104814119, LOC104814127, LOC104814128, LOC104814131, LOC104814134, LOC104814153, LOC104814163, LOC104814172, LOC104814180, LOC104814183, LOC104814190, LOC104814194, LOC104814197, LOC104814232, LOC104814303, LOC104814306, LOC104814333, LOC104814340, LOC104814349, LOC104814364, LOC104814375, LOC104814376, LOC104814377,
LOC104814395, LOC104814396, LOC104814397, LOC104814410, LOC104814436, LOC104814455, LOC104814456, LOC104814463, LOC104814486, LOC104814488, LOC104814493, LOC104814497, LOC104814499, LOC104814527, LOC104814528, LOC104814542, LOC104814556, LOC104814573, LOC104814601, LOC104814605, LOC104814610, LOC104814631, LOC104814645, LOC104814655, LOC104814658,
LOC104814664, LOC104814682, LOC104814694, LOC104814709, LOC104814718, LOC104814729, LOC104814741, LOC104814747, LOC104814765, LOC104814768, LOC104814805, LOC104814812, LOC104814817, LOC104814839, LOC104814860, LOC104814861, LOC104814872, LOC104814896, LOC104814926, LOC104814932, LOC104814942, LOC104814943, LOC104814951, LOC104814957, LOC104814968,
LOC104814993, LOC104815024, LOC104815033, LOC104815037, LOC104815038, LOC104815089, LOC104815091, LOC104815113, LOC104815124, LOC104815141, LOC104815151, LOC104815152, LOC104815163, LOC104815190, LOC104815193, LOC104815204, LOC104815213, LOC104815254, LOC104815280, LOC104815282, LOC104815292, LOC104815293, LOC104815295, LOC104815349, LOC104815355,
LOC104815365, LOC104815374, LOC104815387, LOC104815392, LOC104815409, LOC104815419, LOC104815446, LOC104815451, LOC104815461, LOC104815464, LOC104815471, LOC104815499, LOC104815506, LOC104815512, LOC104815539, LOC104815541, LOC104815543, LOC104815548, LOC104815549, LOC104815580, LOC104815609, LOC104815645, LOC104815654, LOC104815655, LOC104815657,
LOC104815663, LOC104815664, LOC104815702, LOC104815794, LOC104815796, LOC104815816, LOC104815824, LOC104815840, LOC104815848, LOC104815850, LOC104815853, LOC104815860, LOC104815866, LOC104815868, LOC104815887, LOC104815890, LOC104815902, LOC104815922, LOC104815926, LOC104815972, LOC104816011, LOC104816018, LOC104816033, LOC104816041, LOC104816043,
LOC104816054, LOC104816062, LOC104816064, LOC104816068, LOC104816077, LOC104816091, LOC104816093, LOC104816094, LOC104816098, LOC104816099, LOC104816105, LOC104816122, LOC104816135, LOC104816150, LOC104816178, LOC104816201, LOC104816202, LOC104816235, LOC104816261, LOC104816263, LOC104816269, LOC104816271, LOC104816314, LOC104816334, LOC104816340,
LOC104816364, LOC104816373, LOC104816378, LOC104816380, LOC104816384, LOC104816385, LOC104816394, LOC104816433, LOC104816440, LOC104816441, LOC104816451, LOC104816453, LOC104816457, LOC104816471, LOC104816479, LOC104816480, LOC104816501, LOC104816539, LOC104816542, LOC104816551, LOC104816573, LOC104816576, LOC104816595, LOC104816596, LOC104816601,
LOC104816610, LOC104816617, LOC104816667, LOC104816676, LOC104816682, LOC104816709, LOC104816710, LOC104816726, LOC104816740, LOC104816820, LOC104816823, LOC104816827, LOC104816828, LOC104816829, LOC104816832, LOC104816888, LOC104816889, LOC104816891, LOC104816892, LOC104816895, LOC104816896, LOC104816946, LOC104816948, LOC104816965, LOC104816972,
LOC104817040, LOC104817071, LOC104817079, LOC104817102, LOC104817118, LOC104817166, LOC104817180, LOC104817193, LOC104817202, LOC104817205, LOC104817206, LOC104817209, LOC104817240, LOC104817254, LOC104817259, LOC104817312, LOC104817315, LOC104817335, LOC104817338, LOC104817353, LOC104817358, LOC104817371, LOC104817382, LOC104817405, LOC104817416,
LOC104817439, LOC104817441, LOC104817444, LOC104817449, LOC104817465, LOC104817481, LOC104817484, LOC104817486, LOC104817489, LOC104817497, LOC104817517, LOC104817518, LOC104817536, LOC104817540, LOC104817555, LOC104817556, LOC104817561, LOC104817586, LOC104817589, LOC104817596, LOC104817626, LOC104817632, LOC104817635, LOC104817640, LOC104817664,
LOC104817665, LOC104817671, LOC104817723, LOC104817753, LOC104817762, LOC104817778, LOC104817779, LOC104817791, LOC104817801, LOC104817825, LOC104817826, LOC104817827, LOC104817837, LOC104817904, LOC104817923, LOC104817947, LOC104817950, LOC104817973, LOC104818031, LOC104818040, LOC104818042, LOC104818046, LOC104818048, LOC104818050, LOC104818062,
LOC104818065, LOC104818068, LOC104818083, LOC104818086, LOC104818101, LOC104818103, LOC104818105, LOC104818109, LOC104818115, LOC104818118, LOC104818120, LOC104818129, LOC104818130, LOC104818136, LOC104818184, LOC104818186, LOC104818222, LOC104818224, LOC104818241, LOC104818254, LOC104818265, LOC104818280, LOC104818284, LOC104818285, LOC104818290,
LOC104818291, LOC104818295, LOC104818311, LOC104818315, LOC104818323, LOC104818325, LOC104818349, LOC104818370, LOC104818372, LOC104818389, LOC104818437, LOC104818440, LOC104818445, LOC104818482, LOC104818502, LOC104818515, LOC104818517, LOC104818524, LOC104818525, LOC104818528, LOC104818529, LOC104818530, LOC104818547, LOC104818551, LOC104818593,
LOC104818594, LOC104818622, LOC104818635, LOC104818643, LOC104818648, LOC104818662, LOC104818690, LOC104818693, LOC104818699, LOC104818700, LOC104818716, LOC104818724, LOC104818726, LOC104818759, LOC104818766, LOC104818788, LOC104818797, LOC104818804, LOC104818821, LOC104818825, LOC104818832, LOC104818837, LOC104818841, LOC104818843, LOC104818917,
LOC104818935, LOC104819027, LOC104819029, LOC104819036, LOC104819037, LOC104819048, LOC104819092, LOC104819151, LOC104819168, LOC104819169, LOC104819180, LOC104819203, LOC104819217, LOC104819227, LOC104819234, LOC104819237, LOC104819239, LOC104819241, LOC104819248, LOC104819250, LOC104819263, LOC104819264, LOC104819284, LOC104819303, LOC104819308,
LOC104819319, LOC104819322, LOC104819326, LOC104819337, LOC104819339, LOC104819340, LOC104819361, LOC104819362, LOC104819374, LOC104819375, LOC104819392, LOC104819409, LOC104819410, LOC104819422, LOC104819427, LOC104819441, LOC104819448, LOC104819462, LOC104819472, LOC104819487, LOC104819496, LOC104819505, LOC104819524, LOC104819598, LOC104819628,
LOC104819639, LOC104819641, LOC104819643, LOC104819676, LOC104819724, LOC104819731, LOC104819764, LOC104819797, LOC104819801, LOC104819818, LOC104819836, LOC104819839, LOC104819845, LOC104819848, LOC104819858, LOC104819864, LOC104819865, LOC104819874, LOC104819879, LOC104819880, LOC104819965, LOC104819974, LOC104820006, LOC104820012, LOC104820024,
LOC104820026, LOC104820029, LOC104820052, LOC104820080, LOC104820083, LOC104820110, LOC104820142, LOC104820152, LOC104820153, LOC104820165, LOC104820169, LOC104820180, LOC104820187, LOC104820193, LOC104820195, LOC104820199, LOC104820247, LOC104820248, LOC104820265, LOC104820266, LOC104820275, LOC104820314, LOC104820325, LOC104820353, LOC104820360,
LOC104820377, LOC104820387, LOC104820402, LOC104820427, LOC104820442, LOC104820446, LOC104820450, LOC104820463, LOC104820475, LOC104820486, LOC104820496, LOC104820509, LOC104820512, LOC104820513, LOC104820523, LOC104820538, LOC104820562, LOC104820574, LOC104820595, LOC104820618, LOC104820620, LOC104820629, LOC104820639, LOC104820657, LOC104820660,
LOC104820676, LOC104820695, LOC104820715, LOC104820717, LOC104820719, LOC104820721, LOC104820724, LOC104820735, LOC104820741, LOC104820745, LOC104820766, LOC104820784, LOC104820789, LOC104820811, LOC104820852, LOC104820853, LOC104820857, LOC104820915, LOC104820924, LOC104820952, LOC104820980, LOC104821013, LOC104821028, LOC104821041, LOC104821070,
LOC104821074, LOC104821096, LOC104821113, LOC104821134, LOC104821157, LOC104821162, LOC104821170, LOC104821190, LOC104821198, LOC104821199, LOC104821213, LOC104821221, LOC104821235, LOC104821238, LOC104821261, LOC104821275, LOC104821299, LOC104821301, LOC104821307, LOC104821314, LOC104821315, LOC104821332, LOC104821336, LOC104821360, LOC104821378,
LOC104821381, LOC104821383, LOC104821388, LOC104821414, LOC104821438, LOC104821469, LOC104821488, LOC104821557, LOC104821570, LOC104821572, LOC104821586, LOC104821596, LOC104821602, LOC104821611, LOC104821682, LOC104821691, LOC104821700, LOC104821722, LOC104821723, LOC104821746, LOC104821784, LOC104821798, LOC104821799, LOC104821823, LOC104821825,
LOC104821850, LOC104821861, LOC104821870, LOC104821875, LOC104821913, LOC104821950, LOC104822015, LOC104822040, LOC104822049, LOC104822060, LOC104822067, LOC104822069, LOC104822072, LOC104822079, LOC104822098, LOC104822121, LOC104822141, LOC104822142, LOC104822152, LOC104822164, LOC104822186, LOC104822189, LOC104822191, LOC104822208, LOC104822213,
LOC104822216, LOC104822219, LOC104822237, LOC104822239, LOC104822240, LOC104822247, LOC104822255, LOC104822287, LOC104822300, LOC104822304, LOC104822307, LOC104822313, LOC104822362, LOC104822370, LOC104822371, LOC104822378, LOC104822387, LOC104822393, LOC104822401, LOC104822418, LOC104822419, LOC104822428, LOC104822438, LOC104822448, LOC104822473,
LOC104822494, LOC104822517, LOC104822519, LOC104822522, LOC104822523, LOC104822538, LOC104822557, LOC104822564, LOC104822588, LOC104822607, LOC104822614, LOC104822616, LOC104822636, LOC104822637, LOC104822674, LOC104822680, LOC104822690, LOC104822747, LOC104822757, LOC104822764, LOC104822770, LOC104822784, LOC104822787, LOC104822803, LOC104822805,
LOC104822807, LOC104822824, LOC104822873, LOC104822884, LOC104822906, LOC104822928, LOC104822930, LOC104822942, LOC104822944, LOC104822952, LOC104823022, LOC104823025, LOC104823041, LOC104823042, LOC104823056, LOC104823069, LOC104823077, LOC104823088, LOC104823099, LOC104823110, LOC104823111, LOC104823118, LOC104823119, LOC104823150, LOC104823157,
LOC104823183, LOC104823185, LOC104823187, LOC104823221, LOC104823226, LOC104823229, LOC104823233, LOC104823245, LOC104823276, LOC104823289, LOC104823290, LOC104823294, LOC104823296, LOC104823320, LOC104823340, LOC104823366, LOC104823391, LOC104823401, LOC104823405, LOC104823412, LOC104823415, LOC104823423, LOC104823425, LOC104823473, LOC104823526,
LOC104823542, LOC104823543, LOC104823556, LOC104823578, LOC104823582, LOC104823610, LOC104823649, LOC104823651, LOC104823654, LOC104823675, LOC104823696, LOC104823711, LOC104823736, LOC104823737, LOC104823755, LOC104823772, LOC104823828, LOC104823863, LOC104823895, LOC104823998, LOC104824002, LOC104824005, LOC104824014, LOC104824078, LOC104824081,
LOC104824094, LOC104824146, LOC104824160, LOC104824163, LOC104824173, LOC104824175, LOC104824180, LOC104824213, LOC104824227, LOC104824296, LOC104824299, LOC104824362, LOC104824410, LOC104824423, LOC104824456, LOC104824471, LOC104824478, LOC104824502, LOC104824520, LOC104824539, LOC104824574, LOC104824575, LOC104824586, LOC104824605, LOC104824662,
LOC104824665, LOC104824669, LOC104824672, LOC104824695, LOC104824701, LOC104824761, LOC104824777, LOC104824779, LOC104824784, LOC104824785, LOC104824788, LOC104824794, LOC104824813, LOC104824871, LOC104824882, LOC104824888, LOC104824931, LOC104824943, LOC104825012, LOC104825027, LOC104825030, LOC104825032, LOC104825080, LOC104825081, LOC104825096,
LOC104825098, LOC104825141, LOC104825147, LOC104825163, LOC104825175, LOC104825194, LOC104825200, LOC104825212, LOC104825236, LOC104825244, LOC104825297, LOC104825307, LOC104825318, LOC104825321, LOC104825333, LOC104825338, LOC104825342, LOC104825345, LOC104825367, LOC104825377, LOC104825378, LOC104825390, LOC104825399, LOC104825419, LOC104825508,
LOC104825510, LOC104825524, LOC104825531, LOC104825538, LOC104825546, LOC104825567, LOC104825575, LOC104825622, LOC104825629, LOC104825646, LOC104825656, LOC104825670, LOC104825685, LOC104825714, LOC104825734, LOC104825745, LOC104825759, LOC104825785, LOC104825820, LOC104825844, LOC104825855, LOC104825868, LOC104825873, LOC104825877, LOC104825894,
LOC104825896, LOC104825897, LOC104825902, LOC104825909, LOC104825913, LOC104825918, LOC104825919, LOC104825933, LOC104825965, LOC104825984, LOC104825999, LOC104826008, LOC104826035, LOC104826056, LOC104826075, LOC104826077, LOC104826090, LOC104826137, LOC104826138, LOC104826159, LOC104826162, LOC104826170, LOC104826175, LOC104826200, LOC104826207,
LOC104826209, LOC104826250, LOC104826285, LOC104826314, LOC104826328, LOC104826332, LOC104826359, LOC104826388, LOC104826457, LOC104826552, LOC104826560, LOC104826570, LOC104826574, LOC104826621, LOC104826663, LOC104826717, LOC104826718, LOC104826748, LOC104826779, LOC104826794, LOC104826795, LOC104826819, LOC104826827, LOC104826853, LOC104826865,
LOC104826871, LOC104826884, LOC104826889, LOC104826945, LOC104826946, LOC104826951, LOC104826957, LOC104826959, LOC104826961, LOC104826984, LOC104826997, LOC104826998, LOC104827002, LOC104827007, LOC104827015, LOC104827036, LOC104827037, LOC104827041, LOC104827045, LOC104827054, LOC104827055, LOC104827067, LOC104827071, LOC104827083, LOC104827094,
LOC104827099, LOC104827105, LOC104827106, LOC104827111, LOC104827124, LOC104827130, LOC104827142, LOC104827194, LOC104827218, LOC104827234, LOC104827248, LOC104827273, LOC104827310, LOC104827335, LOC104827339, LOC104827341, LOC104827342, LOC104827356, LOC104827384, LOC104827387, LOC104827390, LOC104827402, LOC104827407, LOC104827422, LOC104827444,
LOC104827446, LOC104827453, LOC104827473, LOC104827474, LOC104827484, LOC104827511, LOC104827512, LOC104827541, LOC104827571, LOC104827573, LOC104827599, LOC104827603, LOC104827629, LOC104827645, LOC104827670, LOC104827674, LOC104827675, LOC104827676, LOC104827680, LOC104827684, LOC104827689, LOC104827697, LOC104827698, LOC104827701, LOC104827705,
LOC104827710, LOC104827732, TRNAD-GUC, TRNAG-GCC, TRNAI-AAU, TRNAL-AAG, TRNAL-CAG, TRNAL-UAG, TRNAP-AGG, TRNAP-CGG, TRNAQ-CUG, TRNAQ-UUG, TRNAR-UCU, TRNAS-AGA, TRNAS-GCU, TRNAT-CGU, TRNAW-CCA
